# Protein modification > targeting peptide maturation > plastid

Organism: Oryza sativa ssp. indica
Source: MapMan bin assignment (PLAZA 5.0)

Protein modification > targeting peptide maturation > plastid > plastidial protease (EGY) (2):
OsR498G0100151400.01 OsR498G0307189300.01

Protein modification > targeting peptide maturation > plastid > plastidial inner envelope protease (AraSP) (2):
OsR498G0306440800.01, OsR498G0714877500.01

Protein modification > targeting peptide maturation > plastid > carboxy-terminal processing peptidase (CtpA) (1):
OsR498G0205002700.01

Protein modification > targeting peptide maturation > plastid > plastidic signal peptidase (PLSP/TPP) (4):
- OsR498G0203379300.01
- OsR498G0307102600.01
- OsR498G0409544300.01
- OsR498G0917593800.01

Protein modification > targeting peptide maturation > plastid > stromal processing peptidase (SPP) (1):
OsR498G0612981000.01

Identifier: 18.11.3
Parent bin: Protein modification > targeting peptide maturation
Child terms with annotated genes: Protein modification > targeting peptide maturation > plastid > plastidial protease (EGY) (2); Protein modification > targeting peptide maturation > plastid > plastidial inner envelope protease (AraSP) (2); Protein modification > targeting peptide maturation > plastid > carboxy-terminal processing peptidase (CtpA) (1); Protein modification > targeting peptide maturation > plastid > plastidic signal peptidase (PLSP/TPP) (4); Protein modification > targeting peptide maturation > plastid > stromal processing peptidase (SPP) (1)
